MapMan bin: Photosynthesis > photophosphorylation > chlororespiration > NADH dehydrogenase-like (NDH) complex > lumen subcomplex L
Species: Cucumis sativus
Database: MapMan bin assignment (MapMan store resource 536)
Identifier: 1.1.8.1.4
Parent bin: Photosynthesis > photophosphorylation > chlororespiration > NADH dehydrogenase-like (NDH) complex
Child terms with annotated genes: Photosynthesis > photophosphorylation > chlororespiration > NADH dehydrogenase-like (NDH) complex > lumen subcomplex L > component PnsL1 (1); Photosynthesis > photophosphorylation > chlororespiration > NADH dehydrogenase-like (NDH) complex > lumen subcomplex L > component PnsL2/PQL1 (1); Photosynthesis > photophosphorylation > chlororespiration > NADH dehydrogenase-like (NDH) complex > lumen subcomplex L > component PnsL3/PQL2 (1); Photosynthesis > photophosphorylation > chlororespiration > NADH dehydrogenase-like (NDH) complex > lumen subcomplex L > component PnsL4 (1); Photosynthesis > photophosphorylation > chlororespiration > NADH dehydrogenase-like (NDH) complex > lumen subcomplex L > component PnsL5 (1)

Photosynthesis > photophosphorylation > chlororespiration > NADH dehydrogenase-like (NDH) complex > lumen subcomplex L > component PnsL1 (1):
csav3_5g026270

Photosynthesis > photophosphorylation > chlororespiration > NADH dehydrogenase-like (NDH) complex > lumen subcomplex L > component PnsL2/PQL1 (1):
- csav3_3g008130

Photosynthesis > photophosphorylation > chlororespiration > NADH dehydrogenase-like (NDH) complex > lumen subcomplex L > component PnsL3/PQL2 (1):
- csav3_3g022840

Photosynthesis > photophosphorylation > chlororespiration > NADH dehydrogenase-like (NDH) complex > lumen subcomplex L > component PnsL4 (1):
- csav3_6g045680

Photosynthesis > photophosphorylation > chlororespiration > NADH dehydrogenase-like (NDH) complex > lumen subcomplex L > component PnsL5 (1):
csav3_6g007990
